Pyridoxine 5'-phosphate biosynthesis in Nonlabens xylanidelens

Class: Cofactor biosynthesis. Proteins placed by automatic annotation (unreviewed entries).

Sub-pathway: pyridoxine 5'-phosphate from D-erythrose 4-phosphate
Step 3 of 5: phosphoserine transaminase (EC 2.6.1.52). Genes: serC (LY01_02287, A0A2S6IIQ2)
  O-phospho-L-serine + 2-oxoglutarate = 3-phosphooxypyruvate + L-glutamate [RHEA:14329]
  4-(phosphooxy)-L-threonine + 2-oxoglutarate = (R)-3-hydroxy-2-oxo-4-phosphooxybutanoate + L-glutamate [RHEA:16573]
Step 5 of 5: pyridoxine 5'-phosphate synthase (EC 2.6.99.2). Genes: pdxJ (LY01_00669, A0A2S6IRF1)
  3-amino-2-oxopropyl phosphate + 1-deoxy-D-xylulose 5-phosphate = pyridoxine 5'-phosphate + phosphate + 2 H2O + H(+) [RHEA:15265]
